L-valine degradation in Sistotremastrum niveocremeum HHB9708

Class: Amino-acid degradation. Proteins placed by automatic annotation (unreviewed entries).

Member: 3-hydroxyisobutyrate dehydrogenase (EC 1.1.1.31). Genes: SISNIDRAFT_480744 (A0A165AKR1)
  3-hydroxy-2-methylpropanoate + NAD(+) = 2-methyl-3-oxopropanoate + NADH + H(+) [RHEA:17681]
